Lipoprotein biosynthesis (diacylglyceryl transfer) in Streptomyces liangshanensis

Class: Protein modification. Proteins placed by automatic annotation (unreviewed entries).

Member: phosphatidylglycerol--prolipoprotein diacylglyceryl transferase (EC 2.5.1.145). Genes: lgt (HA039_25890, A0A6G9H469)
  L-cysteinyl-[prolipoprotein] + a 1,2-diacyl-sn-glycero-3-phospho-(1'-sn-glycerol) = an S-1,2-diacyl-sn-glyceryl-L-cysteinyl-[prolipoprotein] + sn-glycerol 1-phosphate + H(+) [RHEA:56712]
